Selenocysteinyl-tRNA(Sec) biosynthesis in Kangiella profundi

Class: Aminoacyl-tRNA biosynthesis. Proteins placed by automatic annotation (unreviewed entries).

Sub-pathway: L-seryl-tRNA(Sec) from L-serine and tRNA(Sec)
Step 1 of 1: serine--tRNA ligase (EC 6.1.1.11). Genes: serS (CW740_05365, A0A2K9ABA9)
  tRNA(Sec) + L-serine + ATP = L-seryl-tRNA(Sec) + AMP + diphosphate + H(+) [RHEA:42580]
  tRNA(Ser) + L-serine + ATP = L-seryl-tRNA(Ser) + AMP + diphosphate + H(+) [RHEA:12292]
